Organism: Sphingomonas adhaesiva. Proteins placed by automatic annotation (unreviewed entries).

Sub-pathway: AMP from ADP
Step 1 of 1: adenylate kinase (EC 2.7.4.3). Genes: adk (COA07_14645, A0A2A4I5N0)
  AMP + ATP = 2 ADP [RHEA:12973]

Sub-pathway: AMP from adenine
Step 1 of 1: adenine phosphoribosyltransferase (EC 2.4.2.7). Genes: apt (COA07_05805, A0A2A4IBA6)
  AMP + diphosphate = 5-phospho-alpha-D-ribose 1-diphosphate + adenine [RHEA:16609]

Pathway: AMP biosynthesis via salvage pathway (purine metabolism) in Sphingomonas adhaesiva.
